A KEGG organism pathway
Organism: Levilactobacillus brevis ATCC 367 (Prokaryotes > Bacteria > Bacilli > Levilactobacillus)
Derived from the reference map by orthology, which does not show that the pathway is active here.

Interactions and regulation (reference wiring, genes placed by orthology)
- Orthophosphate is linked to the complex of LVIS_0636 [pstB]/LVIS_0637 [pstB]/LVIS_1863 [pstB] + LVIS_0635 [pstA]/LVIS_1864 [pstA] + LVIS_0634 [pstC]/LVIS_1865 [pstC] + LVIS_0633 [pstS]/LVIS_1866 [pstS] (relation type not given).
- L-Glutamine is linked to LVIS_0671 [glnQ] (relation type not given).
- Teichoic acid is linked to the complex of LVIS_0694 [tagH] + LVIS_0740 [tagG] (relation type not given).
- L-Aspartate/L-Glutamate/L-Glutamine is linked to the complex of LVIS_1774 [peb1A] + LVIS_1772 [peb1B]/LVIS_1773 [peb1B] + LVIS_1775 [peb1C] (relation type not given).
- Spermidine/Putrescine is linked to the complex of LVIS_1859 [potA] + LVIS_1860 [potB] + LVIS_1861 [potC] + LVIS_1862 [potD] (relation type not given).
- L-Cystine is linked to the complex of LVIS_1428 [tcyB] + LVIS_1427 [tcyA] (relation type not given).
- L-Arginine/L-Lysine/L-Histidine is linked to the complex of LVIS_1200 [artQ] + LVIS_1201 [artR] (relation type not given).
- Maltose/Maltodextrin is linked to LVIS_2257 [msmX] (relation type not given).
- Betaine/Choline/L-Proline is linked to the complex of LVIS_0256 [opuA]/LVIS_0295 [opuA] + LVIS_0292 [opuBD]/LVIS_0294 [opuBD] + LVIS_0257 [opuC]/LVIS_0293 [opuC] (relation type not given).
- Galactose oligosaccharide/Cyclomaltodextrin/Maltodextrin is linked to LVIS_2257 [msmX] (relation type not given).
- Melibiose/Raffinose/Isomaltotriose is linked to LVIS_2257 [msmX] (relation type not given).
- Mannitol/D-Sorbitol is linked to LVIS_2257 [msmX] (relation type not given).
- D-Methionine is linked to the complex of LVIS_1956 [metN] + LVIS_1955 [metI] + LVIS_1957 [metQ] (relation type not given).
- Sucrose/Maltose/alpha,alpha-Trehalose is linked to LVIS_2257 [msmX] (relation type not given).
- Oligopeptide is linked to the complex of LVIS_1765 [oppF] + LVIS_1766 [oppD] + LVIS_1767 [oppC] + LVIS_1768 [oppB] + LVIS_0011 [oppA] group (LVIS_0011 [oppA], LVIS_0014 [oppA], LVIS_0024 [oppA], LVIS_0057 [oppA], LVIS_1425 [oppA], LVIS_1769 [oppA], LVIS_1770 [oppA], LVIS_1946 [oppA], LVIS_1959 [oppA], LVIS_2175 [oppA]) (relation type not given).
- Cellobiose is linked to LVIS_2257 [msmX] (relation type not given).
- alpha-1,5-L-Arabinobiose/alpha-1,5-L-Arabinotriose/alpha-1,5-L-Arabinotetraose is linked to LVIS_2257 [msmX] (relation type not given).
- Chitobiose is linked to LVIS_2257 [msmX] (relation type not given).
- D-Glucose/D-Mannose is linked to LVIS_2257 [msmX] (relation type not given).
- Biotin is linked to LVIS_0923 [bioY] (relation type not given).
- Biotin is linked to the complex of LVIS_1660 [ecfT]/LVIS_1829 [ecfT]/LVIS_1985 [ecfT] + LVIS_1662 [ecfA1] + LVIS_0923 [bioY] + LVIS_1661 [ecfA2] (relation type not given).

Genes
- LVIS_1862: Spermidine/putrescine-binding periplasmic protein [K11069]
- LVIS_1861: spermidine/putrescine ABC transporter permease protein [K11070]
- LVIS_1860: spermidine/putrescine ABC transporter permease protein [K11071]
- LVIS_1859: ABC-type spermidine/putrescine transport system, ATPase component [K11072; EC 7.6.2.11]
- LVIS_0257: ABC-type proline/glycine betaine transport system, permease and substrate binding protein [K05845]
- LVIS_0293: Periplasmic glycine betaine/choline-binding (lipo)protein of an ABC-type transport system (osmoprotectant binding protein) [K05845]
- LVIS_0292: glycine betaine/carnitine/choline ABC transporter, ATP-binding protein [K05846]
- LVIS_0294: glycine betaine/carnitine/choline ABC transporter, permease protein [K05846]
- LVIS_0256: ABC-type proline/glycine betaine transport system, ATPase component [K05847; EC 7.6.2.9]
- LVIS_0295: ABC-type proline/glycine betaine transport system, ATPase component [K05847; EC 7.6.2.9]
- LVIS_2257: ABC-type sugar transport system, ATPase component [K10112; EC 7.5.2.-]
- LVIS_1589: ABC-type ribose transport system, auxiliary component [K06726; EC 5.4.99.62]
- LVIS_0633: ABC-type phosphate transport system, periplasmic component [K02040]
- LVIS_1866: ABC-type phosphate transport system, periplasmic component [K02040]
- LVIS_0634: ABC-type phosphate transport system, permease component [K02037]
- LVIS_1865: ABC-type phosphate transport system, permease component [K02037]
- LVIS_0635: ABC-type phosphate transport system, permease component [K02038]
- LVIS_1864: ABC-type phosphate transport system, permease component [K02038]
- LVIS_0636: ABC-type phosphate transport system, ATPase component [K02036; EC 7.3.2.1]
- LVIS_0637: ABC-type phosphate transport system, ATPase component [K02036; EC 7.3.2.1]
- LVIS_1863: ABC-type phosphate transport system, ATPase component [K02036; EC 7.3.2.1]
- LVIS_0671: ABC-type polar amino acid transport system, ATPase component [K10038; EC 7.4.2.1]
- LVIS_1774: ABC-type amino acid transport/signal transduction system, periplasmic component/domain [K10039]
- LVIS_1772: ABC-type amino acid transport system, permease component [K10040]
- LVIS_1773: ABC-type amino acid transport system, permease component [K10040]
- LVIS_1775: ABC-type polar amino acid transport system, ATPase component [K10041; EC 7.4.2.1]
- LVIS_1427: ABC-type amino acid transport system, periplasmic component [K02424]
- LVIS_1428: ABC-type amino acid transport system, permease component [K10009]
- LVIS_1200: ABC-type amino acid transport system, permease and periplasmic component [K17077, K23059]
- LVIS_1201: ABC-type polar amino acid transport system, ATPase component [K23060; EC 7.4.2.1]
- LVIS_1957: ABC-type metal ion transport system, periplasmic component/surface antigen [K02073]
- LVIS_1955: ABC-type metal ion transport system, permease component [K02072]
- LVIS_1956: ABC-type metal ion transport system, ATPase component [K02071]
- LVIS_0011: ABC-type oligopeptide transport system, periplasmic component [K15580]
- LVIS_0014: ABC-type oligopeptide transport system, periplasmic component [K15580]
- LVIS_0024: ABC-type oligopeptide transport system, periplasmic component [K15580]
- LVIS_0057: ABC-type oligopeptide transport system, periplasmic component [K15580]
- LVIS_1425: ABC-type oligopeptide transport system, periplasmic component [K15580]
- LVIS_1769: ABC-type oligopeptide transport system, periplasmic component [K15580]
- LVIS_1770: ABC-type oligopeptide transport system, periplasmic component [K15580]
- LVIS_1946: ABC-type oligopeptide transport system, periplasmic component [K15580]
- LVIS_1959: ABC-type oligopeptide transport system, periplasmic component [K15580]
- LVIS_2175: ABC-type oligopeptide transport system, periplasmic component [K15580]
- LVIS_1768: ABC-type dipeptide/oligopeptide/nickel transport system, permease component [K15581]
- LVIS_1767: ABC-type dipeptide/oligopeptide/nickel transport system, permease component [K15582]
- LVIS_1766: ABC-type dipeptide/oligopeptide/nickel transport system, ATPase component [K15583]
- LVIS_1765: ABC-type oligopeptide transport system, ATPase component [K10823]
- LVIS_0923: hypothetical protein [K03523]
- LVIS_1660: ABC-type cobalt transport system, permease component CbiQ related transporter [K16785]
- LVIS_1829: ABC-type cobalt transport system, permease component CbiQ related transporter [K16785]
- LVIS_1985: ABC-type cobalt transport system, permease component CbiQ related transporter [K16785]
- LVIS_1662: ABC-type cobalt transport system, ATPase component [K16786; EC 7.-.-.-]
- LVIS_1661: ABC-type cobalt transport system, ATPase component [K16787; EC 7.-.-.-]
- LVIS_0740: ABC-type polysaccharide/polyol phosphate export system, permease component [K09692]
- LVIS_0694: ABC-type polysaccharide/polyol phosphate transport system, ATPase component [K09693; EC 7.5.2.4]
- LVIS_0410: hypothetical protein [K16919]
- LVIS_0409: ABC-type multidrug transport system, ATPase component [K16921]
- LVIS_1356: ABC-type multidrug transport system, ATPase and permease component [K18890]
- LVIS_1995: ABC-type multidrug transport system, ATPase and permease component [K18104; EC 7.6.2.2]
- LVIS_1296: ABC-type multidrug transport system, ATPase and permease component [K18887]
- LVIS_1295: ABC-type multidrug transport system, ATPase and permease component [K18888]
- LVIS_1639: Cytochrome bd biosynthesis ABC-type transporter, ATPase and permease component [K16012]
- LVIS_0105: ATPase component of ABC transporter with duplicated ATPase domains [K18231]

Name of this pathway: ABC transporters - Levilactobacillus brevis ATCC 367
KEGG pathway lbr02010
Class: Environmental Information Processing > Membrane transport
